Organism: Setaria italica
Source: MapMan bin assignment (PLAZA 5.0)

Genes assigned to this bin (2):
- Seita.1G376500
- Seita.9G231800

MapMan bin: Coenzyme metabolism > prenylquinone biosynthesis > ubiquinone biosynthesis > 4-hydroxybenzoate:polyprenyl diphosphate transferase (COQ2)
Identifier: 7.8.3.1
Parent bin: Coenzyme metabolism > prenylquinone biosynthesis > ubiquinone biosynthesis
